Path2Models BMID000000140253: Polyketide sugar unit biosynthesis
Organism: Rahnella sp. (strain Y9602)
2 reactions and 2 genes.
The model assigns no subsystems; reactions are grouped by the KEGG pathway of their KEGG reaction, so a group may be only a fragment of its pathway. Arrows are two-way because the pipeline did not curate directions.

reaction | equation | compartment | EC | gene rule | PMID
MNXR5009_i: dTDPglucose 4,6-hydro-lyase | H2O + dTDP-4-dehydro-6-deoxy-alpha-D-glucose <=> dTDP-alpha-D-glucose | intracellular | 4.2.1.46 | Rahaq_1749 | -
MNXR31449_i: dTTP:alpha-D-glucose-1-phosphate thymidylyltransferase | H(+) + diphosphate(3-) + dTDP-alpha-D-glucose <=> H(+) + dTTP(3-) + alpha-D-glucose 1-phosphate(2-) | intracellular | 2.7.7.24, 2.7.7.33 | Rahaq_1750 | -